7,8-dihydroneopterin triphosphate biosynthesis in Klugiella xanthotipulae

Class: Cofactor biosynthesis. Proteins placed by automatic annotation (unreviewed entries).

Sub-pathway: 7,8-dihydroneopterin triphosphate from GTP
Step 1 of 1: GTP cyclohydrolase I (EC 3.5.4.16). Genes: folE (FB466_0701, A0A543I5P1)
  GTP + H2O = 7,8-dihydroneopterin 3'-triphosphate + formate + H(+) [RHEA:17473]
